NAD(+) biosynthesis in Moellerella wisconsensis ATCC 35017

Class: Cofactor biosynthesis. Proteins placed by automatic annotation (unreviewed entries).

Sub-pathway: iminoaspartate from L-aspartate (oxidase route)
Step 1 of 1: L-aspartate oxidase (EC 1.4.3.16). Genes: M992_1480 (A0A0N0IAF3)
  L-aspartate + O2 = iminosuccinate + H2O2 [RHEA:25876]

Sub-pathway: nicotinate D-ribonucleotide from nicotinate
Step 1 of 1: nicotinate phosphoribosyltransferase (EC 6.3.4.21). Genes: pncB (M992_2437, A0A0N0Z9T0)
  5-phospho-alpha-D-ribose 1-diphosphate + nicotinate + ATP + H2O = nicotinate beta-D-ribonucleotide + ADP + phosphate + diphosphate [RHEA:36163]

Sub-pathway: deamido-NAD(+) from nicotinate D-ribonucleotide
Step 1 of 1: nicotinate-nucleotide adenylyltransferase (EC 2.7.7.18). Genes: nadD (M992_2720, A0A0N1KHS4)
  nicotinate beta-D-ribonucleotide + ATP + H(+) = deamido-NAD(+) + diphosphate [RHEA:22860]

Sub-pathway: NAD(+) from deamido-NAD(+) (L-Gln route)
Step 1 of 1: NAD(+) synthase (glutamine-hydrolyzing) (EC 6.3.5.1). Genes: nadE (M992_1502, A0A0N0Z8V3)
  deamido-NAD(+) + L-glutamine + ATP + H2O = L-glutamate + AMP + diphosphate + NAD(+) + H(+) [RHEA:24384]

Sub-pathway: quinolinate from iminoaspartate
Step 1 of 1: quinolinate synthase (EC 2.5.1.72). Genes: nadA (M992_2665, A0A0N0I9T8)
  iminosuccinate + dihydroxyacetone phosphate = quinolinate + phosphate + 2 H2O + H(+) [RHEA:25888]

Not placed at a step:
Other members. Genes: M992_1385 (A0A0N0IAQ6)
